# glysoja_023264 targets (part 1 of 3)

Organism: Glycine soja
Source: PlantRegMap
Method: promoter motif matches that lie in conserved elements or pass the FunTFBS conservation filter

Targets with a functional binding site (FunTFBS) (1321):
glysoja_000018, glysoja_000020, glysoja_000034, glysoja_000057, glysoja_000119, glysoja_000299, glysoja_000338, glysoja_000359, glysoja_000371, glysoja_000373, glysoja_000402, glysoja_000416, glysoja_000420, glysoja_000452, glysoja_000521, glysoja_000546, glysoja_000552, glysoja_000578, glysoja_000681, glysoja_000682, glysoja_000719, glysoja_000722, glysoja_000769, glysoja_000882, glysoja_000886,
glysoja_000929, glysoja_000983, glysoja_000994, glysoja_001017, glysoja_001094, glysoja_001105, glysoja_001114, glysoja_001116, glysoja_001137, glysoja_001148, glysoja_001179, glysoja_001202, glysoja_001227, glysoja_001238, glysoja_001239, glysoja_001450, glysoja_001455, glysoja_001458, glysoja_001483, glysoja_001508, glysoja_001542, glysoja_001545, glysoja_001573, glysoja_001593, glysoja_001594,
glysoja_001709, glysoja_001715, glysoja_001726, glysoja_001735, glysoja_001769, glysoja_001784, glysoja_001822, glysoja_001849, glysoja_001850, glysoja_001885, glysoja_001947, glysoja_001955, glysoja_001957, glysoja_002041, glysoja_002075, glysoja_002086, glysoja_002091, glysoja_002126, glysoja_002145, glysoja_002208, glysoja_002254, glysoja_002277, glysoja_002287, glysoja_002399, glysoja_002416,
glysoja_002462, glysoja_002493, glysoja_002507, glysoja_002544, glysoja_002575, glysoja_002682, glysoja_002725, glysoja_002745, glysoja_002795, glysoja_002804, glysoja_002881, glysoja_002900, glysoja_002983, glysoja_003075, glysoja_003088, glysoja_003146, glysoja_003160, glysoja_003276, glysoja_003294, glysoja_003367, glysoja_003368, glysoja_003392, glysoja_003461, glysoja_003485, glysoja_003525,
glysoja_003530, glysoja_003550, glysoja_003568, glysoja_003576, glysoja_003604, glysoja_003630, glysoja_003645, glysoja_003707, glysoja_003772, glysoja_003790, glysoja_003819, glysoja_003844, glysoja_003865, glysoja_003877, glysoja_003918, glysoja_003945, glysoja_003963, glysoja_003967, glysoja_004011, glysoja_004025, glysoja_004027, glysoja_004030, glysoja_004098, glysoja_004148, glysoja_004170,
glysoja_004184, glysoja_004187, glysoja_004198, glysoja_004243, glysoja_004257, glysoja_004277, glysoja_004334, glysoja_004342, glysoja_004405, glysoja_004639, glysoja_004645, glysoja_004702, glysoja_004703, glysoja_004814, glysoja_004819, glysoja_004852, glysoja_005017, glysoja_005035, glysoja_005071, glysoja_005090, glysoja_005160, glysoja_005207, glysoja_005277, glysoja_005286, glysoja_005353,
glysoja_005384, glysoja_005385, glysoja_005433, glysoja_005462, glysoja_005498, glysoja_005623, glysoja_005627, glysoja_005647, glysoja_005699, glysoja_005705, glysoja_005706, glysoja_005730, glysoja_005763, glysoja_005802, glysoja_005819, glysoja_005830, glysoja_005834, glysoja_005862, glysoja_005930, glysoja_005945, glysoja_005946, glysoja_006058, glysoja_006069, glysoja_006393, glysoja_006394,
glysoja_006398, glysoja_006482, glysoja_006496, glysoja_006515, glysoja_006529, glysoja_006536, glysoja_006638, glysoja_006665, glysoja_006667, glysoja_006807, glysoja_006811, glysoja_006812, glysoja_006852, glysoja_006886, glysoja_006897, glysoja_006898, glysoja_006912, glysoja_006914, glysoja_006915, glysoja_006924, glysoja_006958, glysoja_006960, glysoja_007009, glysoja_007013, glysoja_007035,
glysoja_007046, glysoja_007062, glysoja_007063, glysoja_007084, glysoja_007160, glysoja_007161, glysoja_007209, glysoja_007210, glysoja_007218, glysoja_007241, glysoja_007251, glysoja_007273, glysoja_007292, glysoja_007438, glysoja_007448, glysoja_007459, glysoja_007495, glysoja_007517, glysoja_007519, glysoja_007524, glysoja_007567, glysoja_007580, glysoja_007583, glysoja_007639, glysoja_007640,
glysoja_007725, glysoja_007752, glysoja_007777, glysoja_007794, glysoja_007795, glysoja_007822, glysoja_007837, glysoja_007864, glysoja_007869, glysoja_007885, glysoja_007897, glysoja_007942, glysoja_007964, glysoja_008003, glysoja_008028, glysoja_008035, glysoja_008166, glysoja_008236, glysoja_008349, glysoja_008352, glysoja_008357, glysoja_008381, glysoja_008425, glysoja_008458, glysoja_008461,
glysoja_008494, glysoja_008557, glysoja_008617, glysoja_008620, glysoja_008634, glysoja_008636, glysoja_008814, glysoja_008844, glysoja_008863, glysoja_008885, glysoja_008943, glysoja_008990, glysoja_009024, glysoja_009032, glysoja_009038, glysoja_009046, glysoja_009072, glysoja_009140, glysoja_009158, glysoja_009219, glysoja_009235, glysoja_009243, glysoja_009284, glysoja_009415, glysoja_009458,
glysoja_009459, glysoja_009465, glysoja_009482, glysoja_009497, glysoja_009502, glysoja_009527, glysoja_009583, glysoja_009605, glysoja_009651, glysoja_009708, glysoja_009710, glysoja_009712, glysoja_009735, glysoja_009775, glysoja_009786, glysoja_009837, glysoja_009858, glysoja_009995, glysoja_010014, glysoja_010028, glysoja_010111, glysoja_010160, glysoja_010164, glysoja_010207, glysoja_010228,
glysoja_010285, glysoja_010289, glysoja_010335, glysoja_010408, glysoja_010439, glysoja_010525, glysoja_010527, glysoja_010571, glysoja_010600, glysoja_010651, glysoja_010770, glysoja_010773, glysoja_010805, glysoja_010885, glysoja_010908, glysoja_010968, glysoja_011034, glysoja_011117, glysoja_011122, glysoja_011173, glysoja_011226, glysoja_011239, glysoja_011255, glysoja_011284, glysoja_011285,
glysoja_011355, glysoja_011411, glysoja_011416, glysoja_011463, glysoja_011483, glysoja_011493, glysoja_011503, glysoja_011571, glysoja_011586, glysoja_011599, glysoja_011738, glysoja_011743, glysoja_011795, glysoja_011807, glysoja_011860, glysoja_011889, glysoja_011902, glysoja_011909, glysoja_011932, glysoja_012022, glysoja_012301, glysoja_012307, glysoja_012314, glysoja_012343, glysoja_012407,
glysoja_012425, glysoja_012431, glysoja_012460, glysoja_012523, glysoja_012526, glysoja_012583, glysoja_012663, glysoja_012775, glysoja_012822, glysoja_012828, glysoja_012855, glysoja_012861, glysoja_012910, glysoja_012951, glysoja_012969, glysoja_013014, glysoja_013050, glysoja_013062, glysoja_013077, glysoja_013097, glysoja_013141, glysoja_013207, glysoja_013238, glysoja_013351, glysoja_013352,
glysoja_013378, glysoja_013381, glysoja_013387, glysoja_013423, glysoja_013457, glysoja_013479, glysoja_013559, glysoja_013580, glysoja_013583, glysoja_013592, glysoja_013682, glysoja_013690, glysoja_013711, glysoja_013760, glysoja_013762, glysoja_013767, glysoja_013796, glysoja_013956, glysoja_014036, glysoja_014058, glysoja_014110, glysoja_014135, glysoja_014154, glysoja_014199, glysoja_014201,
glysoja_014211, glysoja_014215, glysoja_014235, glysoja_014287, glysoja_014289, glysoja_014319, glysoja_014360, glysoja_014417, glysoja_014424, glysoja_014447, glysoja_014525, glysoja_014558, glysoja_014568, glysoja_014582, glysoja_014714, glysoja_014742, glysoja_014759, glysoja_014761, glysoja_014791, glysoja_014795, glysoja_014806, glysoja_014816, glysoja_014823, glysoja_014847, glysoja_014871,
glysoja_014913, glysoja_014928, glysoja_014932, glysoja_014952, glysoja_015031, glysoja_015043, glysoja_015078, glysoja_015116, glysoja_015205, glysoja_015233, glysoja_015263, glysoja_015397, glysoja_015412, glysoja_015421, glysoja_015477, glysoja_015569, glysoja_015597, glysoja_015623, glysoja_015637, glysoja_015653, glysoja_015750, glysoja_015770, glysoja_015782, glysoja_015814, glysoja_015831,
glysoja_015917, glysoja_015961, glysoja_015978, glysoja_016059, glysoja_016091, glysoja_016095, glysoja_016110, glysoja_016112, glysoja_016118, glysoja_016148, glysoja_016170, glysoja_016223, glysoja_016234, glysoja_016249, glysoja_016310, glysoja_016370, glysoja_016441, glysoja_016497, glysoja_016504, glysoja_016523, glysoja_016539, glysoja_016594, glysoja_016692, glysoja_016696, glysoja_016781,
glysoja_016879, glysoja_016921, glysoja_016933, glysoja_016941, glysoja_016961, glysoja_016971, glysoja_016977, glysoja_016983, glysoja_017064, glysoja_017066, glysoja_017119, glysoja_017133, glysoja_017145, glysoja_017165, glysoja_017198, glysoja_017224, glysoja_017264, glysoja_017267, glysoja_017270, glysoja_017275, glysoja_017324, glysoja_017413, glysoja_017448, glysoja_017457, glysoja_017517,
glysoja_017518, glysoja_017525, glysoja_017563, glysoja_017607, glysoja_017713, glysoja_017754, glysoja_017807, glysoja_017836, glysoja_017870, glysoja_017940, glysoja_017965, glysoja_018004, glysoja_018022, glysoja_018026, glysoja_018228, glysoja_018233, glysoja_018349, glysoja_018427, glysoja_018443, glysoja_018456, glysoja_018487, glysoja_018492, glysoja_018530, glysoja_018590, glysoja_018638,
glysoja_018694, glysoja_018775, glysoja_018797, glysoja_018827, glysoja_018933, glysoja_018991, glysoja_019096, glysoja_019122, glysoja_019152, glysoja_019208, glysoja_019262, glysoja_019305, glysoja_019347, glysoja_019354, glysoja_019366, glysoja_019449, glysoja_019500, glysoja_019605, glysoja_019724, glysoja_019759, glysoja_019760, glysoja_019768, glysoja_019787, glysoja_019832, glysoja_019860,
glysoja_019863, glysoja_019986, glysoja_020004, glysoja_020103, glysoja_020111, glysoja_020116, glysoja_020125, glysoja_020130, glysoja_020134, glysoja_020181, glysoja_020208, glysoja_020210, glysoja_020252, glysoja_020303, glysoja_020308, glysoja_020336, glysoja_020392, glysoja_020401, glysoja_020402, glysoja_020405, glysoja_020417, glysoja_020498, glysoja_020646, glysoja_020740, glysoja_020748,
glysoja_020781, glysoja_020892, glysoja_020900, glysoja_020964, glysoja_021009, glysoja_021037, glysoja_021048, glysoja_021052, glysoja_021063, glysoja_021120, glysoja_021179, glysoja_021187, glysoja_021214, glysoja_021246, glysoja_021280, glysoja_021287, glysoja_021292, glysoja_021316, glysoja_021322, glysoja_021348, glysoja_021391, glysoja_021410, glysoja_021415, glysoja_021416, glysoja_021421,
glysoja_021475, glysoja_021497, glysoja_021530, glysoja_021614, glysoja_021660, glysoja_021696, glysoja_021722, glysoja_021787, glysoja_021798, glysoja_021865, glysoja_021866, glysoja_021880, glysoja_021941, glysoja_021967, glysoja_022020, glysoja_022058, glysoja_022099, glysoja_022113, glysoja_022147, glysoja_022241, glysoja_022308, glysoja_022342, glysoja_022367, glysoja_022397, glysoja_022419,
glysoja_022421, glysoja_022443, glysoja_022471, glysoja_022492, glysoja_022562, glysoja_022580, glysoja_022589, glysoja_022591, glysoja_022677, glysoja_022689, glysoja_022724, glysoja_022764, glysoja_022769, glysoja_022781, glysoja_022783, glysoja_022788, glysoja_022809, glysoja_022810, glysoja_022950, glysoja_022959, glysoja_023031, glysoja_023049, glysoja_023095, glysoja_023232, glysoja_023239,
glysoja_023426, glysoja_023457, glysoja_023480, glysoja_023497, glysoja_023596, glysoja_023629, glysoja_023662, glysoja_023688, glysoja_023729, glysoja_023751, glysoja_023812, glysoja_023854, glysoja_023902, glysoja_023929, glysoja_023932, glysoja_023937, glysoja_023944, glysoja_023954, glysoja_023959, glysoja_024019, glysoja_024093, glysoja_024097, glysoja_024138, glysoja_024205, glysoja_024220,
glysoja_024226, glysoja_024241, glysoja_024243, glysoja_024332, glysoja_024411, glysoja_024422, glysoja_024432, glysoja_024535, glysoja_024536, glysoja_024562, glysoja_024674, glysoja_024699, glysoja_024705, glysoja_024708, glysoja_024741, glysoja_024816, glysoja_024945, glysoja_025032, glysoja_025039, glysoja_025044, glysoja_025094, glysoja_025099, glysoja_025137, glysoja_025139, glysoja_025206,
glysoja_025325, glysoja_025402, glysoja_025403, glysoja_025426, glysoja_025463, glysoja_025540, glysoja_025604, glysoja_025628, glysoja_025629, glysoja_025634, glysoja_025682, glysoja_025739, glysoja_025761, glysoja_025762, glysoja_025947, glysoja_025984, glysoja_026107, glysoja_026136, glysoja_026159, glysoja_026160, glysoja_026272, glysoja_026296, glysoja_026311, glysoja_026323, glysoja_026399,
glysoja_026458, glysoja_026506, glysoja_026523, glysoja_026587, glysoja_026603, glysoja_026692, glysoja_026741, glysoja_026767, glysoja_026863, glysoja_026865, glysoja_026895, glysoja_026904, glysoja_026918, glysoja_026984, glysoja_027015, glysoja_027038, glysoja_027064, glysoja_027094, glysoja_027143, glysoja_027227, glysoja_027237, glysoja_027329, glysoja_027331, glysoja_027408, glysoja_027483,
glysoja_027488, glysoja_027497, glysoja_027528, glysoja_027560, glysoja_027681, glysoja_027688, glysoja_027765, glysoja_027794, glysoja_027796, glysoja_027872, glysoja_027893, glysoja_027938, glysoja_027952, glysoja_027970, glysoja_027974, glysoja_027983, glysoja_028030, glysoja_028051, glysoja_028055, glysoja_028062, glysoja_028122, glysoja_028146, glysoja_028191, glysoja_028197, glysoja_028258,
glysoja_028317, glysoja_028355, glysoja_028472, glysoja_028480, glysoja_028491, glysoja_028516, glysoja_028532, glysoja_028557, glysoja_028594, glysoja_028610, glysoja_028612, glysoja_028624, glysoja_028638, glysoja_028648, glysoja_028690, glysoja_028765, glysoja_028868, glysoja_028879, glysoja_028922, glysoja_028985, glysoja_029025, glysoja_029035, glysoja_029176, glysoja_029263, glysoja_029275,
glysoja_029353, glysoja_029361, glysoja_029387, glysoja_029399, glysoja_029401, glysoja_029464, glysoja_029525, glysoja_029623, glysoja_029626, glysoja_029650, glysoja_029742, glysoja_029822, glysoja_029898, glysoja_029902, glysoja_030003, glysoja_030061, glysoja_030077, glysoja_030130, glysoja_030157, glysoja_030185, glysoja_030189, glysoja_030190, glysoja_030249, glysoja_030250, glysoja_030257,
glysoja_030321, glysoja_030393, glysoja_030512, glysoja_030563, glysoja_030572, glysoja_030623, glysoja_030644, glysoja_030653, glysoja_030714, glysoja_030718, glysoja_030788, glysoja_030848, glysoja_030882, glysoja_030929, glysoja_031028, glysoja_031044, glysoja_031048, glysoja_031053, glysoja_031064, glysoja_031117, glysoja_031118, glysoja_031194, glysoja_031258, glysoja_031371, glysoja_031388,
glysoja_031399, glysoja_031430, glysoja_031510, glysoja_031525, glysoja_031572, glysoja_031653, glysoja_031667, glysoja_031689, glysoja_031701, glysoja_031732, glysoja_031739, glysoja_031797, glysoja_031823, glysoja_031831, glysoja_031847, glysoja_031866, glysoja_031878, glysoja_031883, glysoja_031924, glysoja_031961, glysoja_031965, glysoja_032049, glysoja_032108, glysoja_032218, glysoja_032293,
glysoja_032321, glysoja_032403, glysoja_032404, glysoja_032410, glysoja_032438, glysoja_032464, glysoja_032526, glysoja_032532, glysoja_032640, glysoja_032696, glysoja_032904, glysoja_032957, glysoja_033026, glysoja_033044, glysoja_033117, glysoja_033119, glysoja_033151, glysoja_033153, glysoja_033175, glysoja_033245, glysoja_033314, glysoja_033329, glysoja_033364, glysoja_033389, glysoja_033442,
glysoja_033487, glysoja_033491, glysoja_033523, glysoja_033536, glysoja_033558, glysoja_033592, glysoja_033748, glysoja_033770, glysoja_033887, glysoja_033897, glysoja_034048, glysoja_034081, glysoja_034155, glysoja_034194, glysoja_034219, glysoja_034227, glysoja_034239, glysoja_034307, glysoja_034323, glysoja_034330, glysoja_034338, glysoja_034360, glysoja_034405, glysoja_034419, glysoja_034464,
glysoja_034466, glysoja_034500, glysoja_034572, glysoja_034582, glysoja_034600, glysoja_034670, glysoja_034729, glysoja_034735, glysoja_034855, glysoja_034946, glysoja_034980, glysoja_035079, glysoja_035094, glysoja_035133, glysoja_035165, glysoja_035196, glysoja_035198, glysoja_035204, glysoja_035213, glysoja_035226, glysoja_035237, glysoja_035354, glysoja_035396, glysoja_035422, glysoja_035428,
glysoja_035470, glysoja_035519, glysoja_035560, glysoja_035634, glysoja_035686, glysoja_035707, glysoja_035798, glysoja_035908, glysoja_035909, glysoja_035929, glysoja_035932, glysoja_035995, glysoja_036040, glysoja_036054, glysoja_036085, glysoja_036097, glysoja_036113, glysoja_036135, glysoja_036166, glysoja_036172, glysoja_036223, glysoja_036275, glysoja_036288, glysoja_036301, glysoja_036319,
glysoja_036325, glysoja_036343, glysoja_036397, glysoja_036413, glysoja_036473, glysoja_036494, glysoja_036637, glysoja_036664, glysoja_036845, glysoja_036873, glysoja_036883, glysoja_036996, glysoja_037014, glysoja_037088, glysoja_037116, glysoja_037148, glysoja_037173, glysoja_037179, glysoja_037281, glysoja_037331, glysoja_037471, glysoja_037516, glysoja_037524, glysoja_037643, glysoja_037711,
glysoja_037719, glysoja_037755, glysoja_037795, glysoja_037817, glysoja_037863, glysoja_037928, glysoja_037939, glysoja_037993, glysoja_038053, glysoja_038111, glysoja_038120, glysoja_038172, glysoja_038186, glysoja_038196, glysoja_038309, glysoja_038343, glysoja_038376, glysoja_038455, glysoja_038526, glysoja_038556, glysoja_038574, glysoja_038596, glysoja_038606, glysoja_038719, glysoja_038728,
glysoja_038743, glysoja_038761, glysoja_038781, glysoja_038977, glysoja_039123, glysoja_039166, glysoja_039225, glysoja_039268, glysoja_039271, glysoja_039282, glysoja_039391, glysoja_039398, glysoja_039408, glysoja_039409, glysoja_039524, glysoja_039607, glysoja_039658, glysoja_039677, glysoja_039682, glysoja_039709, glysoja_039750, glysoja_039913, glysoja_039932, glysoja_039962, glysoja_040034,
glysoja_040067, glysoja_040072, glysoja_040102, glysoja_040113, glysoja_040194, glysoja_040238, glysoja_040255, glysoja_040275, glysoja_040297, glysoja_040302, glysoja_040323, glysoja_040398, glysoja_040479, glysoja_040501, glysoja_040543, glysoja_040626, glysoja_040636, glysoja_040682, glysoja_040729, glysoja_040741, glysoja_040839, glysoja_040850, glysoja_040992, glysoja_041176, glysoja_041258,
glysoja_041269, glysoja_041297, glysoja_041311, glysoja_041378, glysoja_041398, glysoja_041402, glysoja_041440, glysoja_041447, glysoja_041462, glysoja_041463, glysoja_041468, glysoja_041503, glysoja_041543, glysoja_041554, glysoja_041564, glysoja_041596, glysoja_041602, glysoja_041685, glysoja_041734, glysoja_041752, glysoja_041771, glysoja_041904, glysoja_041985, glysoja_041989, glysoja_042014,
glysoja_042149, glysoja_042162, glysoja_042282, glysoja_042307, glysoja_042308, glysoja_042309, glysoja_042322, glysoja_042456, glysoja_042510, glysoja_042526, glysoja_042537, glysoja_042577, glysoja_042709, glysoja_042741, glysoja_042772, glysoja_042794, glysoja_042795, glysoja_042869, glysoja_042907, glysoja_042912, glysoja_042988, glysoja_042989, glysoja_043036, glysoja_043064, glysoja_043122,
glysoja_043231, glysoja_043266, glysoja_043296, glysoja_043365, glysoja_043425, glysoja_043501, glysoja_043510, glysoja_043514, glysoja_043518, glysoja_043524, glysoja_043580, glysoja_043639, glysoja_043651, glysoja_043678, glysoja_043690, glysoja_043696, glysoja_043737, glysoja_043739, glysoja_043749, glysoja_043806, glysoja_043808, glysoja_043813, glysoja_043824, glysoja_043826, glysoja_043837,
glysoja_043847, glysoja_043854, glysoja_043881, glysoja_043882, glysoja_043887, glysoja_043922, glysoja_044036, glysoja_044078, glysoja_044107, glysoja_044113, glysoja_044118, glysoja_044225, glysoja_044230, glysoja_044300, glysoja_044349, glysoja_044369, glysoja_044392, glysoja_044454, glysoja_044458, glysoja_044528, glysoja_044532, glysoja_044533, glysoja_044599, glysoja_044603, glysoja_044616,
glysoja_044743, glysoja_044790, glysoja_044870, glysoja_044877, glysoja_044945, glysoja_044967, glysoja_045025, glysoja_045067, glysoja_045090, glysoja_045141, glysoja_045178, glysoja_045184, glysoja_045202, glysoja_045212, glysoja_045228, glysoja_045253, glysoja_045263, glysoja_045286, glysoja_045433, glysoja_045434, glysoja_045497, glysoja_045645, glysoja_045661, glysoja_045717, glysoja_045779,
glysoja_045802, glysoja_045803, glysoja_045831, glysoja_045868, glysoja_045874, glysoja_045894, glysoja_045902, glysoja_045908, glysoja_045949, glysoja_045959, glysoja_046002, glysoja_046061, glysoja_046108, glysoja_046147, glysoja_046177, glysoja_046258, glysoja_046276, glysoja_046295, glysoja_046371, glysoja_046492, glysoja_046493, glysoja_046559, glysoja_046605, glysoja_046628, glysoja_046709,
glysoja_046747, glysoja_046826, glysoja_046855, glysoja_046862, glysoja_046879, glysoja_046884, glysoja_046897, glysoja_046898, glysoja_046935, glysoja_046942, glysoja_046953, glysoja_047062, glysoja_047097, glysoja_047118, glysoja_047187, glysoja_047200, glysoja_047257, glysoja_047258, glysoja_047276, glysoja_047329, glysoja_047423, glysoja_047476, glysoja_047499, glysoja_047558, glysoja_047565,
glysoja_047600, glysoja_047604, glysoja_047609, glysoja_047681, glysoja_047704, glysoja_047774, glysoja_047974, glysoja_047982, glysoja_048063, glysoja_048102, glysoja_048145, glysoja_048153, glysoja_048194, glysoja_048221, glysoja_048363, glysoja_048377, glysoja_048393, glysoja_048402, glysoja_048428, glysoja_048441, glysoja_048467, glysoja_048563, glysoja_048573, glysoja_048599, glysoja_048610,
glysoja_048716, glysoja_048761, glysoja_048769, glysoja_048795, glysoja_048820, glysoja_048888, glysoja_048922, glysoja_048930, glysoja_048971, glysoja_048975, glysoja_049006, glysoja_049086, glysoja_049144, glysoja_049183, glysoja_049199, glysoja_049287, glysoja_049325, glysoja_049326, glysoja_049338, glysoja_049353, glysoja_049406, glysoja_049430, glysoja_049434, glysoja_049462, glysoja_049487,
glysoja_049542, glysoja_049565, glysoja_049570, glysoja_049613, glysoja_049636, glysoja_049658, glysoja_049682, glysoja_049684, glysoja_049707, glysoja_049722, glysoja_049860, glysoja_049879, glysoja_049894, glysoja_049944, glysoja_049994, glysoja_050003, glysoja_050042, glysoja_050053, glysoja_050073, glysoja_050131, glysoja_050211

Targets with a motif in a conserved element (2686):
glysoja_018572, glysoja_033085, glysoja_007593, glysoja_021284, glysoja_013802, glysoja_013477, glysoja_015037, glysoja_041039, glysoja_019790, glysoja_016636, glysoja_013632, glysoja_030593, glysoja_036842, glysoja_018025, glysoja_023953, glysoja_014013, glysoja_030668, glysoja_000163, glysoja_017667, glysoja_041683, glysoja_005523, glysoja_042249, glysoja_002164, glysoja_050184, glysoja_045979
